# Fluorobenzoate degradation - Runella sp. SP2
KEGG pathway rup00364
Organism: Runella sp. SP2 (Prokaryotes > Bacteria > Bacteroidota > Runella)
Projected from a reference pathway through KEGG orthologs, so not all of it need apply to this organism.
Class: Metabolism > Xenobiotics biodegradation and metabolism

Reactions
  5-Fluoromuconolactone => 2-Maleylacetate. 5-Fluoromuconolactone + H2O <=> 2-Maleylacetate + Hydrofluoric acid (R08120, EC 3.1.1.45). Catalysed by carboxymethylenebutenolidase: DTQ70_02085, DTQ70_01320.
  3-Fluoro-cis,cis-muconate <=> 4-Fluoromuconolactone (R08116, EC 5.5.1.1). Catalysed by muconate cycloisomerase: DTQ70_25035.
  4-Fluoromuconolactone => 2-Maleylacetate. 4-Fluoromuconolactone + H2O <=> 2-Maleylacetate + Hydrofluoric acid (R08121, EC 3.1.1.45). Catalysed by carboxymethylenebutenolidase: DTQ70_02085, DTQ70_01320.
